MapMan bin: Protein homeostasis > ubiquitin-proteasome system > 26S proteasome > 19S regulatory particle > non-ATPase components > regulatory component RPN10
Species: Zea mays
Database: MapMan bin assignment (PLAZA 5.0)
Identifier: 19.2.5.2.2.9
Parent bin: Protein homeostasis > ubiquitin-proteasome system > 26S proteasome > 19S regulatory particle > non-ATPase components

Genes assigned to this bin (3):
- LOC100272940 (26S proteasome non-ATPase regulatory subunit 4-like protein)
- LOC100283637 (26S proteasome non-ATPase regulatory subunit 4)
- LOC100382157 (uncharacterized LOC100382157)
